Photosynthesis > calvin cycle > ribulose-1,5-bisphosphat carboxylase/oxygenase (RuBisCo) activity > RuBisCo regulation > ATP-dependent activase (RCA)
Eragrostis curvula, MapMan bin assignment (PLAZA 5.0)

Identifier: 1.2.1.3.2
Parent bin: Photosynthesis > calvin cycle > ribulose-1,5-bisphosphat carboxylase/oxygenase (RuBisCo) activity > RuBisCo regulation

Genes assigned to this bin (1):
- EJB05_25645
